aerobic respiration I (cytochrome c)

Organism: Anacardium occidentale
Source: CashewCyc enzyme list, placed on PMN pathways by enzyme name (computationally predicted pathway/genome database)

Reactions in order:
1. 5 H+ [in] + NADH [in] + a ubiquinone <=> 4 H+ [out] + NAD+ [in] + a ubiquinol (EC 7.1.1.2; NADH-DEHYDROG-A-RXN; location: inner membrane (sensu Gram-negative Bacteria))
   enzyme: NADH:ubiquinone oxidoreductase (H+-transporting), encoded by Anaoc.0010s0688, Anaoc.0586s0009, Anaoc.0009s0348, Anaoc.0020s0741, Anaoc.0020s0027, Anaoc.0014s1259, Anaoc.0017s0754, Anaoc.0017s0513, Anaoc.0017s0674, Anaoc.0007s1640, Anaoc.0009s0381, Anaoc.0017s0219, Anaoc.0008s1333, Anaoc.0851s0003, Anaoc.0007s0067, Anaoc.0008s1462, Anaoc.1119s0002, Anaoc.0003s1541, Anaoc.0003s1856, Anaoc.0003s0240, Anaoc.0003s0268, Anaoc.0001s0177, Anaoc.0003s1660, Anaoc.0002s0150, Anaoc.0002s1126, Anaoc.0002s0783, Anaoc.0003s1658, Anaoc.0001s0968, Anaoc.0001s1526, Anaoc.0583s0023, Anaoc.0006s1036, Anaoc.0002s0800, Anaoc.0012s0849, Anaoc.0003s1656, Anaoc.0002s0636, Anaoc.0004s0466, Anaoc.0006s1319, Anaoc.0006s0015, Anaoc.0861s0002, Anaoc.0997s0006, Anaoc.0006s1322, Anaoc.0006s1461, Anaoc.0582s0027, Anaoc.0924s0002, Anaoc.0019s0870, Anaoc.0011s0439, Anaoc.0016s0738, Anaoc.0019s0268, Anaoc.0018s0493, Anaoc.0018s0502, Anaoc.0011s0434, Anaoc.0001s0984, Anaoc.0141s0005, Anaoc.0797s0009, Anaoc.0797s0010, Anaoc.0016s0851, Anaoc.0016s1469, Anaoc.0777s0002, Anaoc.0010s0469, Anaoc.0016s0863, Anaoc.0010s0467, Anaoc.1554s0002, Anaoc.0013s0437, Anaoc.0015s0737, Anaoc.0016s0984, Anaoc.0004s0894, Anaoc.0010s0129, Anaoc.0016s0865, Anaoc.0016s0052, Anaoc.0016s1419, Anaoc.0010s0470, Anaoc.0010s1188, Anaoc.0010s0468, Anaoc.0005s0279, Anaoc.0010s0394, Anaoc.0010s0509, Anaoc.0005s1515, Anaoc.0010s0464, Anaoc.0589s0009
   enzyme: NADH:ubiquinone oxidoreductase, encoded by Anaoc.0007s1126, Anaoc.0014s0522, Anaoc.0017s0756, Anaoc.0017s0755, Anaoc.0007s1109, Anaoc.0840s0009, Anaoc.0016s0503, Anaoc.1586s0001, Anaoc.0016s0521, Anaoc.0010s1142, Anaoc.0005s1063, Anaoc.0005s0501
2. a ubiquinol + 2 oxidized c-type cytochrome [out] => 2 H+ [out] + a ubiquinone + 2 reduced c-type cytochrome [out] (EC 7.1.1.8; 1.10.2.2-RXN)
   enzyme: ubiquinol-cytochrome C oxidoreductase, encoded by Anaoc.0010s1655, Anaoc.0003s1766, Anaoc.0011s0001, Anaoc.0018s0935, Anaoc.0004s1245, Anaoc.0005s1737
3. dioxygen [in] + 8 H+ [in] + 4 reduced c-type cytochrome [out] => 4 H+ [out] + 2 H2O [in] + 4 oxidized c-type cytochrome [out] (EC 7.1.1.9; CYTOCHROME-C-OXIDASE-RXN)
   enzyme: cytochrome c oxidase, encoded by Anaoc.0608s0010, Anaoc.0010s0093, Anaoc.0005s0713, Anaoc.1486s0001, Anaoc.0014s0431, Anaoc.0272s0002, Anaoc.0009s0105, Anaoc.0014s0520, Anaoc.0005s0941, Anaoc.0014s0742, Anaoc.0014s0915, Anaoc.0625s0010, Anaoc.0005s0083, Anaoc.0005s0098, Anaoc.0970s0004, Anaoc.0005s0582, Anaoc.0007s0252, Anaoc.0157s0004, Anaoc.0009s0496, Anaoc.0831s0004, Anaoc.0014s0501, Anaoc.0020s0230, Anaoc.0014s0518, Anaoc.0007s0680, Anaoc.0014s0818, Anaoc.0007s0811, Anaoc.0014s1307, Anaoc.0697s0014, Anaoc.1155s0002, Anaoc.0009s0900, Anaoc.0014s0693, Anaoc.0007s0341, Anaoc.0020s0317, Anaoc.0007s1571, Anaoc.0009s0663, Anaoc.0014s0515, Anaoc.0007s1699, Anaoc.0007s0062, Anaoc.0009s1056, Anaoc.0020s0436, Anaoc.0007s0279, Anaoc.0009s0073, Anaoc.0008s0421, Anaoc.0008s0586, Anaoc.0007s1226, Anaoc.0007s1572, Anaoc.0009s1047, Anaoc.0008s1370, Anaoc.0007s1703, Anaoc.0014s0349, Anaoc.0014s0354, Anaoc.0009s1469, Anaoc.0809s0008, Anaoc.0009s0109, Anaoc.0008s0439, Anaoc.0007s1406, Anaoc.0014s0692, Anaoc.0017s0213, Anaoc.0017s0351, Anaoc.0007s0470, Anaoc.0017s0937, Anaoc.0017s0952, Anaoc.0009s1171, Anaoc.0009s1347, Anaoc.0009s1415, Anaoc.0017s0358, Anaoc.0007s1337, Anaoc.0007s0050, Anaoc.0017s0923, Anaoc.0017s0928, Anaoc.0017s0960, Anaoc.0017s0975, Anaoc.0017s0126, Anaoc.0017s0353, Anaoc.0017s0652, Anaoc.0008s1097, Anaoc.0017s0766, Anaoc.0014s1368, Anaoc.0017s0963, Anaoc.0017s0336, Anaoc.0017s0355, Anaoc.0014s0216, Anaoc.0017s0463, Anaoc.0017s0536, Anaoc.0007s1359, Anaoc.0014s0516, Anaoc.0017s0936, Anaoc.0014s0651, Anaoc.0008s0632, Anaoc.0017s0313, Anaoc.0017s0540, Anaoc.0017s0561, Anaoc.0017s0621, Anaoc.0014s1341, Anaoc.0014s1362, Anaoc.0014s1383, Anaoc.0009s1349, Anaoc.0017s0967, Anaoc.0017s0228, Anaoc.0017s0970, Anaoc.0012s0289, Anaoc.0012s0290, Anaoc.0073s0010, Anaoc.0008s1315, Anaoc.0008s1441, Anaoc.0704s0010, Anaoc.0007s1283, Anaoc.1706s0002, Anaoc.0075s0007, Anaoc.0007s0248, Anaoc.0012s0906, Anaoc.0684s0010, Anaoc.0007s0800, Anaoc.0007s0865, Anaoc.0008s1021, Anaoc.0096s0001, Anaoc.0007s1191, Anaoc.0008s1371, Anaoc.0610s0023, Anaoc.0610s0024, Anaoc.0740s0002, Anaoc.0007s1433, Anaoc.1092s0003, Anaoc.1092s0004, Anaoc.0738s0002, Anaoc.0008s0387, Anaoc.1422s0003, Anaoc.0008s0679, Anaoc.1174s0007, Anaoc.0001s1129, Anaoc.0001s1296, Anaoc.0007s1655, Anaoc.0848s0003, Anaoc.0853s0001, Anaoc.0003s0707, Anaoc.0003s1288, Anaoc.0008s0526, Anaoc.0008s0915, Anaoc.0002s1905, Anaoc.0012s0003, Anaoc.0882s0004, Anaoc.0003s1338, Anaoc.0003s1398, Anaoc.0003s2119, Anaoc.0002s0524, Anaoc.0003s0170, Anaoc.0003s0648, Anaoc.0002s1855, Anaoc.0001s1199, Anaoc.0002s0559, Anaoc.0002s1208, Anaoc.0002s1422, Anaoc.0003s0158, Anaoc.0003s0526, Anaoc.0002s0261, Anaoc.0002s1349, Anaoc.0003s1217, Anaoc.0003s1795, Anaoc.0003s2157, Anaoc.0003s0385, Anaoc.0002s1705, Anaoc.0003s1385, Anaoc.0003s0434, Anaoc.0003s1514, Anaoc.0003s1844, Anaoc.0003s0384, Anaoc.0002s0980, Anaoc.0114s0010, Anaoc.0002s1992, Anaoc.0705s0005, Anaoc.0893s0005, Anaoc.1394s0003, Anaoc.0415s0002, Anaoc.0003s1990, Anaoc.0827s0011, Anaoc.0001s1369, Anaoc.0003s0171, Anaoc.0004s1599, Anaoc.0006s0971, Anaoc.0006s1617, Anaoc.0006s0597, Anaoc.0002s1038, Anaoc.0004s0488, Anaoc.0004s0605, Anaoc.0006s1339, Anaoc.0006s1869, Anaoc.0001s1196, Anaoc.0001s1298, Anaoc.0002s2019, Anaoc.0002s2244, Anaoc.0006s1538, Anaoc.0006s1927, Anaoc.0008s1258, Anaoc.0006s0356, Anaoc.0004s2008, Anaoc.0686s0006, Anaoc.0901s0008, Anaoc.0006s0390, Anaoc.0004s0141, Anaoc.0011s0956, Anaoc.0002s0966, Anaoc.0006s0782, Anaoc.0001s1586, Anaoc.0654s0002, Anaoc.0002s1368, Anaoc.0001s1918, Anaoc.0904s0005, Anaoc.0006s1178, Anaoc.0006s1341, Anaoc.1188s0004, Anaoc.0834s0011, Anaoc.0004s1775, Anaoc.0006s0841, Anaoc.0002s1161, Anaoc.0006s0548, Anaoc.0006s0585, Anaoc.0019s0323, Anaoc.0019s0329, Anaoc.0001s1829, Anaoc.0019s0896, Anaoc.0021s0027, Anaoc.0011s0009, Anaoc.0021s0152, Anaoc.0001s0599, Anaoc.0001s0678, Anaoc.0001s0969, Anaoc.0001s1702, Anaoc.0004s2030, Anaoc.0011s0445, Anaoc.0071s0014, Anaoc.1156s0007, Anaoc.0018s0170, Anaoc.0018s0424, Anaoc.0018s0433, Anaoc.0018s0500, Anaoc.0019s0201, Anaoc.0019s0326, Anaoc.0011s1196, Anaoc.0666s0002, Anaoc.0018s1001, Anaoc.0754s0003, Anaoc.0018s0127, Anaoc.0001s0434, Anaoc.0001s0503, Anaoc.0011s0338, Anaoc.0001s0853, Anaoc.0018s0490, Anaoc.0011s0643, Anaoc.0018s0961, Anaoc.0016s0057, Anaoc.0004s0424, Anaoc.0018s0483, Anaoc.0018s0545, Anaoc.0001s2679, Anaoc.0018s0307, Anaoc.0016s1303, Anaoc.0018s0837, Anaoc.0018s0374, Anaoc.0011s1328, Anaoc.0018s0944, Anaoc.0018s0978, Anaoc.0001s0600, Anaoc.0018s0614, Anaoc.0019s0876, Anaoc.0829s0004, Anaoc.0842s0002, Anaoc.0001s1297, Anaoc.0013s0320, Anaoc.0874s0007, Anaoc.0016s1317, Anaoc.0001s1806, Anaoc.0894s0006, Anaoc.0955s0006, Anaoc.0016s1524, Anaoc.0001s0983, Anaoc.0011s0238, Anaoc.1255s0007, Anaoc.1716s0001, Anaoc.0013s0311, Anaoc.1034s0001, Anaoc.0599s0009, Anaoc.0599s0010, Anaoc.0001s0460, Anaoc.0013s0810, Anaoc.0004s0866, Anaoc.0943s0008, Anaoc.0016s0819, Anaoc.0016s0892, Anaoc.0900s0005, Anaoc.0004s1557, Anaoc.0004s0285, Anaoc.0004s0549, Anaoc.0016s1301, Anaoc.0004s1246, Anaoc.0727s0003, Anaoc.0098s0004, Anaoc.0013s1006, Anaoc.1358s0003, Anaoc.0004s0142, Anaoc.0004s0284, Anaoc.0004s0216, Anaoc.0013s0561, Anaoc.0010s1340, Anaoc.0069s0009, Anaoc.0010s0097, Anaoc.0010s0265, Anaoc.0010s0550, Anaoc.0004s1793, Anaoc.1097s0003, Anaoc.1199s0003, Anaoc.0013s0120, Anaoc.1592s0003, Anaoc.0010s1144, Anaoc.0015s0566, Anaoc.0016s0745, Anaoc.0016s0813, Anaoc.0930s0001, Anaoc.0013s1061, Anaoc.0010s0244, Anaoc.0013s1087, Anaoc.0013s1202, Anaoc.0010s0650, Anaoc.0010s0770, Anaoc.0010s0788, Anaoc.0016s0012, Anaoc.0016s0761, Anaoc.0005s0649, Anaoc.0010s1661, Anaoc.0005s0942, Anaoc.0010s0389, Anaoc.0005s1649, Anaoc.0015s0089, Anaoc.0010s0544, Anaoc.0005s0089, Anaoc.0010s0851, Anaoc.0013s0321, Anaoc.0005s0729, Anaoc.0004s0634, Anaoc.0015s0548, Anaoc.0013s0904, Anaoc.0005s0094, Anaoc.0005s0158, Anaoc.0015s0095, Anaoc.0005s1817, Anaoc.0005s1847, Anaoc.0005s0013, Anaoc.0013s0141, Anaoc.0010s1145, Anaoc.0010s1202, Anaoc.0005s1846, Anaoc.0005s2049, Anaoc.0013s0649, Anaoc.0010s0045, Anaoc.0005s1479, Anaoc.0005s0092, Anaoc.0009s0197, Anaoc.0015s0560, Anaoc.0015s0672, Anaoc.0005s2189, Anaoc.0005s2199, Anaoc.0005s0575, Anaoc.0010s0128, Anaoc.0005s0708, Anaoc.0005s0777, Anaoc.0005s0896, Anaoc.0005s1587, Anaoc.0005s1984, Anaoc.0005s0177, Anaoc.1345s0003, Anaoc.0009s1046, Anaoc.0023s0013, Anaoc.0023s0018, Anaoc.0023s0019, Anaoc.0023s0020, Anaoc.0023s0031, Anaoc.0023s0034, Anaoc.0023s0037, Anaoc.0023s0042, Anaoc.0005s1489, Anaoc.0005s0132
4. a ubiquinone + succinate [in] => a ubiquinol + fumarate [in] (EC 1.3.5.1; SUCCINATE-DEHYDROGENASE-UBIQUINONE-RXN; location: inner membrane (sensu Gram-negative Bacteria))
   enzyme: succinate:quinone oxidoreductase, encoded by Anaoc.1116s0002, Anaoc.0216s0006, Anaoc.0006s1742, Anaoc.0001s0949, Anaoc.0004s1892, Anaoc.0863s0001

Genes (483): Anaoc.0010s0688, Anaoc.0586s0009, Anaoc.0009s0348, Anaoc.0020s0741, Anaoc.0007s1126, Anaoc.0020s0027, Anaoc.0014s1259, Anaoc.0017s0754, Anaoc.0014s0522, Anaoc.0017s0513, Anaoc.0017s0674, Anaoc.0017s0756, Anaoc.0007s1640, Anaoc.0009s0381, Anaoc.0017s0755, Anaoc.0017s0219, Anaoc.0007s1109, Anaoc.0008s1333, Anaoc.0851s0003, Anaoc.0007s0067, Anaoc.0008s1462, Anaoc.1119s0002, Anaoc.0003s1541, Anaoc.0003s1856, Anaoc.0003s0240, Anaoc.0003s0268, Anaoc.0001s0177, Anaoc.0003s1660, Anaoc.0002s0150, Anaoc.0002s1126, Anaoc.0002s0783, Anaoc.0003s1658, Anaoc.0001s0968, Anaoc.0001s1526, Anaoc.0583s0023, Anaoc.0006s1036, Anaoc.0002s0800, Anaoc.0012s0849, Anaoc.0003s1656, Anaoc.0002s0636, Anaoc.0004s0466, Anaoc.0006s1319, Anaoc.0006s0015, Anaoc.0840s0009, Anaoc.0861s0002, Anaoc.0997s0006, Anaoc.0006s1322, Anaoc.0006s1461, Anaoc.0582s0027, Anaoc.0924s0002, Anaoc.0019s0870, Anaoc.0011s0439, Anaoc.0016s0503, Anaoc.0016s0738, Anaoc.0019s0268, Anaoc.0018s0493, Anaoc.0018s0502, Anaoc.0011s0434, Anaoc.0001s0984, Anaoc.0141s0005, Anaoc.0797s0009, Anaoc.0797s0010, Anaoc.0016s0851, Anaoc.0016s1469, Anaoc.0777s0002, Anaoc.1586s0001, Anaoc.0010s0469, Anaoc.0016s0521, Anaoc.0016s0863, Anaoc.0010s0467, Anaoc.1554s0002, Anaoc.0010s1142, Anaoc.0013s0437, Anaoc.0015s0737, Anaoc.0016s0984, Anaoc.0004s0894, Anaoc.0010s0129, Anaoc.0016s0865, Anaoc.0016s0052, Anaoc.0016s1419, Anaoc.0010s0470, Anaoc.0010s1188, Anaoc.0010s0468, Anaoc.0005s0279, Anaoc.0010s0394, Anaoc.0010s0509, Anaoc.0005s1063, Anaoc.0005s1515, Anaoc.0005s0501, Anaoc.0010s0464, Anaoc.0589s0009, Anaoc.0010s1655, Anaoc.0003s1766, Anaoc.0011s0001, Anaoc.0018s0935, Anaoc.0004s1245, Anaoc.0005s1737, Anaoc.0608s0010, Anaoc.0010s0093, Anaoc.0005s0713, Anaoc.1486s0001, Anaoc.0014s0431, Anaoc.0272s0002, Anaoc.0009s0105, Anaoc.0014s0520, Anaoc.0005s0941, Anaoc.0014s0742, Anaoc.0014s0915, Anaoc.0625s0010, Anaoc.0005s0083, Anaoc.0005s0098, Anaoc.0970s0004, Anaoc.0005s0582, Anaoc.0007s0252, Anaoc.0157s0004, Anaoc.0009s0496, Anaoc.0831s0004, Anaoc.0014s0501, Anaoc.0020s0230, Anaoc.0014s0518, Anaoc.0007s0680, Anaoc.0014s0818, Anaoc.0007s0811, Anaoc.0014s1307, Anaoc.0697s0014, Anaoc.1155s0002, Anaoc.0009s0900, Anaoc.0014s0693, Anaoc.0007s0341, Anaoc.0020s0317, Anaoc.0007s1571, Anaoc.0009s0663, Anaoc.0014s0515, Anaoc.0007s1699, Anaoc.0007s0062, Anaoc.0009s1056, Anaoc.0020s0436, Anaoc.0007s0279, Anaoc.0009s0073, Anaoc.0008s0421, Anaoc.0008s0586, Anaoc.0007s1226, Anaoc.0007s1572, Anaoc.0009s1047, Anaoc.0008s1370, Anaoc.0007s1703, Anaoc.0014s0349, Anaoc.0014s0354, Anaoc.0009s1469, Anaoc.0809s0008, Anaoc.0009s0109, Anaoc.0008s0439, Anaoc.0007s1406, Anaoc.0014s0692, Anaoc.0017s0213, Anaoc.0017s0351, Anaoc.0007s0470, Anaoc.0017s0937, Anaoc.0017s0952, Anaoc.0009s1171, Anaoc.0009s1347, Anaoc.0009s1415, Anaoc.0017s0358, Anaoc.0007s1337, Anaoc.0007s0050, Anaoc.0017s0923, Anaoc.0017s0928, Anaoc.0017s0960, Anaoc.0017s0975, Anaoc.0017s0126, Anaoc.0017s0353, Anaoc.0017s0652, Anaoc.0008s1097, Anaoc.0017s0766, Anaoc.0014s1368, Anaoc.0017s0963, Anaoc.0017s0336, Anaoc.0017s0355, Anaoc.0014s0216, Anaoc.0017s0463, Anaoc.0017s0536, Anaoc.0007s1359, Anaoc.0014s0516, Anaoc.0017s0936, Anaoc.0014s0651, Anaoc.0008s0632, Anaoc.0017s0313, Anaoc.0017s0540, Anaoc.0017s0561, Anaoc.0017s0621, Anaoc.0014s1341, Anaoc.0014s1362, Anaoc.0014s1383, Anaoc.0009s1349, Anaoc.0017s0967, Anaoc.0017s0228, Anaoc.0017s0970, Anaoc.0012s0289, Anaoc.0012s0290, Anaoc.0073s0010, Anaoc.0008s1315, Anaoc.0008s1441, Anaoc.0704s0010, Anaoc.0007s1283, Anaoc.1706s0002, Anaoc.0075s0007, Anaoc.0007s0248, Anaoc.0012s0906, Anaoc.0684s0010, Anaoc.0007s0800, Anaoc.0007s0865, Anaoc.0008s1021, Anaoc.0096s0001, Anaoc.0007s1191, Anaoc.0008s1371, Anaoc.0610s0023, Anaoc.0610s0024, Anaoc.0740s0002, Anaoc.0007s1433, Anaoc.1092s0003, Anaoc.1092s0004, Anaoc.0738s0002, Anaoc.0008s0387, Anaoc.1422s0003, Anaoc.0008s0679, Anaoc.1174s0007, Anaoc.0001s1129, Anaoc.0001s1296, Anaoc.0007s1655, Anaoc.0848s0003, Anaoc.0853s0001, Anaoc.0003s0707, Anaoc.0003s1288, Anaoc.0008s0526, Anaoc.0008s0915, Anaoc.0002s1905, Anaoc.0012s0003, Anaoc.0882s0004, Anaoc.0003s1338, Anaoc.0003s1398, Anaoc.0003s2119, Anaoc.0002s0524, Anaoc.0003s0170, Anaoc.0003s0648, Anaoc.0002s1855, Anaoc.0001s1199, Anaoc.0002s0559, Anaoc.0002s1208, Anaoc.0002s1422, Anaoc.0003s0158, Anaoc.0003s0526, Anaoc.0002s0261, Anaoc.0002s1349, Anaoc.0003s1217, Anaoc.0003s1795, Anaoc.0003s2157, Anaoc.0003s0385, Anaoc.0002s1705, Anaoc.0003s1385, Anaoc.0003s0434, Anaoc.0003s1514, Anaoc.0003s1844, Anaoc.0003s0384, Anaoc.0002s0980, Anaoc.0114s0010, Anaoc.0002s1992, Anaoc.0705s0005, Anaoc.0893s0005, Anaoc.1394s0003, Anaoc.0415s0002, Anaoc.0003s1990, Anaoc.0827s0011, Anaoc.0001s1369, Anaoc.0003s0171, Anaoc.0004s1599, Anaoc.0006s0971, Anaoc.0006s1617, Anaoc.0006s0597, Anaoc.0002s1038, Anaoc.0004s0488, Anaoc.0004s0605, Anaoc.0006s1339, Anaoc.0006s1869, Anaoc.0001s1196, Anaoc.0001s1298, Anaoc.0002s2019, Anaoc.0002s2244, Anaoc.0006s1538, Anaoc.0006s1927, Anaoc.0008s1258, Anaoc.0006s0356, Anaoc.0004s2008, Anaoc.0686s0006, Anaoc.0901s0008, Anaoc.0006s0390, Anaoc.0004s0141, Anaoc.0011s0956, Anaoc.0002s0966, Anaoc.0006s0782, Anaoc.0001s1586, Anaoc.0654s0002, Anaoc.0002s1368, Anaoc.0001s1918, Anaoc.0904s0005, Anaoc.0006s1178, Anaoc.0006s1341, Anaoc.1188s0004, Anaoc.0834s0011, Anaoc.0004s1775, Anaoc.0006s0841, Anaoc.0002s1161, Anaoc.0006s0548, Anaoc.0006s0585, Anaoc.0019s0323, Anaoc.0019s0329, Anaoc.0001s1829, Anaoc.0019s0896, Anaoc.0021s0027, Anaoc.0011s0009, Anaoc.0021s0152, Anaoc.0001s0599, Anaoc.0001s0678, Anaoc.0001s0969, Anaoc.0001s1702, Anaoc.0004s2030, Anaoc.0011s0445, Anaoc.0071s0014, Anaoc.1156s0007, Anaoc.0018s0170, Anaoc.0018s0424, Anaoc.0018s0433, Anaoc.0018s0500, Anaoc.0019s0201, Anaoc.0019s0326, Anaoc.0011s1196, Anaoc.0666s0002, Anaoc.0018s1001, Anaoc.0754s0003, Anaoc.0018s0127, Anaoc.0001s0434, Anaoc.0001s0503, Anaoc.0011s0338, Anaoc.0001s0853, Anaoc.0018s0490, Anaoc.0011s0643, Anaoc.0018s0961, Anaoc.0016s0057, Anaoc.0004s0424, Anaoc.0018s0483, Anaoc.0018s0545, Anaoc.0001s2679, Anaoc.0018s0307, Anaoc.0016s1303, Anaoc.0018s0837, Anaoc.0018s0374, Anaoc.0011s1328, Anaoc.0018s0944, Anaoc.0018s0978, Anaoc.0001s0600, Anaoc.0018s0614, Anaoc.0019s0876, Anaoc.0829s0004, Anaoc.0842s0002, Anaoc.0001s1297, Anaoc.0013s0320, Anaoc.0874s0007, Anaoc.0016s1317, Anaoc.0001s1806, Anaoc.0894s0006, Anaoc.0955s0006, Anaoc.0016s1524, Anaoc.0001s0983, Anaoc.0011s0238, Anaoc.1255s0007, Anaoc.1716s0001, Anaoc.0013s0311, Anaoc.1034s0001, Anaoc.0599s0009, Anaoc.0599s0010, Anaoc.0001s0460, Anaoc.0013s0810, Anaoc.0004s0866, Anaoc.0943s0008, Anaoc.0016s0819, Anaoc.0016s0892, Anaoc.0900s0005, Anaoc.0004s1557, Anaoc.0004s0285, Anaoc.0004s0549, Anaoc.0016s1301, Anaoc.0004s1246, Anaoc.0727s0003, Anaoc.0098s0004, Anaoc.0013s1006, Anaoc.1358s0003, Anaoc.0004s0142, Anaoc.0004s0284, Anaoc.0004s0216, Anaoc.0013s0561, Anaoc.0010s1340, Anaoc.0069s0009, Anaoc.0010s0097, Anaoc.0010s0265, Anaoc.0010s0550, Anaoc.0004s1793, Anaoc.1097s0003, Anaoc.1199s0003, Anaoc.0013s0120, Anaoc.1592s0003, Anaoc.0010s1144, Anaoc.0015s0566, Anaoc.0016s0745, Anaoc.0016s0813, Anaoc.0930s0001, Anaoc.0013s1061, Anaoc.0010s0244, Anaoc.0013s1087, Anaoc.0013s1202, Anaoc.0010s0650, Anaoc.0010s0770, Anaoc.0010s0788, Anaoc.0016s0012, Anaoc.0016s0761, Anaoc.0005s0649, Anaoc.0010s1661, Anaoc.0005s0942, Anaoc.0010s0389, Anaoc.0005s1649, Anaoc.0015s0089, Anaoc.0010s0544, Anaoc.0005s0089, Anaoc.0010s0851, Anaoc.0013s0321, Anaoc.0005s0729, Anaoc.0004s0634, Anaoc.0015s0548, Anaoc.0013s0904, Anaoc.0005s0094, Anaoc.0005s0158, Anaoc.0015s0095, Anaoc.0005s1817, Anaoc.0005s1847, Anaoc.0005s0013, Anaoc.0013s0141, Anaoc.0010s1145, Anaoc.0010s1202, Anaoc.0005s1846, Anaoc.0005s2049, Anaoc.0013s0649, Anaoc.0010s0045, Anaoc.0005s1479, Anaoc.0005s0092, Anaoc.0009s0197, Anaoc.0015s0560, Anaoc.0015s0672, Anaoc.0005s2189, Anaoc.0005s2199, Anaoc.0005s0575, Anaoc.0010s0128, Anaoc.0005s0708, Anaoc.0005s0777, Anaoc.0005s0896, Anaoc.0005s1587, Anaoc.0005s1984, Anaoc.0005s0177, Anaoc.1345s0003, Anaoc.0009s1046, Anaoc.0023s0013, Anaoc.0023s0018, Anaoc.0023s0019, Anaoc.0023s0020, Anaoc.0023s0031, Anaoc.0023s0034, Anaoc.0023s0037, Anaoc.0023s0042, Anaoc.0005s1489, Anaoc.0005s0132, Anaoc.1116s0002, Anaoc.0216s0006, Anaoc.0006s1742, Anaoc.0001s0949, Anaoc.0004s1892, Anaoc.0863s0001

Identifier: PWY-3781
Pathway class: Aerobic Respiration; Electron Transfer Chains
Evidence in the reference record: computational

Summary (from the reference record of this pathway):
NADH and FADH2 are formed in the glycolytic and TCA cycles. Each of these energy-rich molecules has a pair of electrons with high transfer potential. The free energy liberated during transfer of those electrons can be used for synthesizing ATP. This electron transfer is performed by a series of four large electron carriers complexes also known as complex I-IV (electron transport chain or respiratory chain), present in the inner mitochondrial membrane. These complexes facilitate the passage of electrons from lower to higher redox potentials. Of those complexes, complex I and II are involved in the oxidation of NADH and FADH2. The flow of electrons resulting from this oxidation causes protons to be pumped from the matrix side to the intermembrane space. This flow generates a proton-motive force composed of a pH gradient and a membrane potential. Those protons flow back into the matrix through various routes. Particularly, protons flow back through the ATP-synthesizing complex embedded in the mitochondrial membrane leading to the synthesis of ATP. Aerobic respiration combines the transport of electrons resulting from the oxidation of NADH and FADH2, paralleled with the creation of a proton gradient and accompanying membrane potential, leading to the synthesis of ATP.
